Organism: Brassica rapa
Source: MapMan bin assignment (PLAZA 5.0)

Genes assigned to this bin (1):
- BraA06t23583Z

MapMan bin: Amino acid metabolism > biosynthesis > aspartate family > aspartate-derived amino acids > methionine > salvage pathway > methylthioribose kinase (MTK)
Identifier: 4.1.2.2.6.4.2
Parent bin: Amino acid metabolism > biosynthesis > aspartate family > aspartate-derived amino acids > methionine > salvage pathway
